DTTP biosynthesis in Clavibacter sepedonicus

Class: Pyrimidine metabolism. Proteins placed by automatic annotation (unreviewed entries).

Member: thymidylate synthase (FAD) (EC 2.1.1.148). Genes: thyX (CMS1197, B0RGX8)
  dUMP + (6R)-5,10-methylene-5,6,7,8-tetrahydrofolate + NADPH + H(+) = dTMP + (6S)-5,6,7,8-tetrahydrofolate + NADP(+) [RHEA:29043]
